One subsystem of EMBL GEMs Trichococcus palustris, a genome-scale metabolic model of Trichococcus palustris: 80 reactions and 68 genes.
The model file names no subsystems; reactions are grouped by the subsystem or pathway that their identifiers have in BiGG, VMH, KEGG or MetaCyc, so a group may be only a fragment of its pathway.

1. Acyl-carrier protein synthase, EC 2.7.8.7
   Apoprotein + CoA → Acyl carrier protein + H+ + Adenosine 3',5'-bisphosphate  (cytosol)
   Genes: WP_087032263.1

2. 4-aminobenzoate synthase, EC 4.1.3.38
   4-amino-4-deoxychorismate → 4-Aminobenzoate + H+ + Pyruvate  (cytosol)
   Genes: WP_087031608.1 or WP_087033419.1

3. 1-deoxy-D-xylulose 5-phosphate synthase, EC 2.2.1.7
   Glyceraldehyde 3-phosphate + H+ + Pyruvate → CO2 + 1-deoxy-D-xylulose 5-phosphate  (cytosol)
   Genes: WP_087032615.1

4. Pyridoxine 5'-phosphate synthase
   1-deoxy-D-xylulose 5-phosphate + NAD+ + O-Phospho-4-hydroxy-L-threonine → CO2 + H+ + 2 H2O + NADH + Pyridoxine 5'-phosphate + Phosphate  (cytosol)

5. Pyridoxine 5'-phosphate oxidase, EC 1.4.3.5
   O2 + Pyridoxine 5'-phosphate → Hydrogen peroxide + Pyridoxal 5'-phosphate  (cytosol)
   Genes: WP_087032600.1

6. D-alanine transaminase
   D-Alanine + Pyridoxal 5'-phosphate → Pyridoxamine 5'-phosphate + Pyruvate  (cytosol)
   Genes: WP_087030098.1

7. Hypothetical enyme, EC 3.1.3.74
   H2O + Pyridoxamine 5'-phosphate → Phosphate + Pyridoxamine  (cytosol)
   Genes: WP_087033530.1

8. Pyridoxamine kinase, EC 2.7.1.35
   ATP + Pyridoxamine → ADP + H+ + Pyridoxamine 5'-phosphate  (cytosol)

9. Pyridoxamine 5'-phosphate oxidase, EC 1.4.3.5
   H2O + O2 + Pyridoxamine 5'-phosphate → Hydrogen peroxide + Ammonium + Pyridoxal 5'-phosphate  (cytosol)
   Genes: WP_087032600.1

10. Alanine transaminase
   L-Alanine + Pyridoxal 5'-phosphate → Pyridoxamine 5'-phosphate + Pyruvate  (cytosol)
   Genes: WP_087030098.1

11. Pyridoxine 5-phosphate phosphatase, EC 3.1.3.74
   H2O + Pyridoxine 5'-phosphate → Phosphate + Pyridoxine  (cytosol)
   Genes: WP_087030533.1 or WP_087033530.1

12. Pyridoxine kinase, EC 2.7.1.35
   ATP + Pyridoxine → ADP + H+ + Pyridoxine 5'-phosphate  (cytosol)

13. Aspartate 1-decarboxylase, EC 4.1.1.15
   L-Aspartate + H+ → Beta-Alanine + CO2  (cytosol)
   Genes: WP_087032992.1

14. Pantothenate synthase, EC 6.3.2.1
   Beta-Alanine + ATP + (R)-Pantoate → AMP + H+ + (R)-Pantothenate + Diphosphate  (cytosol)
   Genes: WP_087032994.1

15. Pantothenate kinase, EC 2.7.1.33
   ATP + (R)-Pantothenate → D-4'-Phosphopantothenate + ADP + H+  (cytosol)
   Genes: WP_087029811.1 or WP_087031657.1

16. L-aspartate oxidase, EC 1.4.3.16
   L-Aspartate + O2 → H+ + Hydrogen peroxide + Iminoaspartate  (cytosol)

17. Quinolinate synthase, EC 2.5.1.72
   Dihydroxyacetone phosphate + Iminoaspartate → 2 H2O + Phosphate + Quinolinate  (cytosol)
   Genes: WP_087032536.1 or WP_087033020.1

18. Nicotinate-nucleotide diphosphorylase (carboxylating), EC 2.4.2.19
   2 H+ + 5-Phospho-alpha-D-ribose 1-diphosphate + Quinolinate → CO2 + Nicotinate D-ribonucleotide + Diphosphate  (cytosol)
   Genes: WP_087032540.1

19. Biotin synthase, EC 2.8.1.6
   Dethiobiotin + 2 Sulfur ⇌ Biotin + Hydrogen sulfide  (cytosol)

20. Biotin synthase, EC 2.8.1.6
   S-Adenosyl-L-methionine + Dethiobiotin + Sulfur → Biotin + 5'-Deoxyadenosine + H+ + L-Methionine  (cytosol)
   Genes: WP_087033541.1

21. 5'-deoxyadenosine nuclosidase
   5'-Deoxyadenosine + H2O → 5'-deoxyribose + Adenine  (cytosol)
   Genes: WP_087033379.1

22. 3,4-Dihydroxy-2-butanone-4-phosphate synthase, EC 4.1.99.12
   D-Ribulose 5-phosphate → 3,4-dihydroxy-2-butanone 4-phosphate + Formate + H+  (cytosol)
   Genes: WP_087034035.1

23. Riboflavin synthase, EC 2.5.1.78
   4-(1-D-Ribitylamino)-5-aminouracil + 3,4-dihydroxy-2-butanone 4-phosphate → 6,7-Dimethyl-8-(1-D-ribityl)lumazine + 2 H2O + Phosphate  (cytosol)
   Genes: WP_087034034.1 or (WP_087034034.1 and WP_087034036.1)

24. Riboflavin synthase, EC 2.5.1.9
   2 6,7-Dimethyl-8-(1-D-ribityl)lumazine → 4-(1-D-Ribitylamino)-5-aminouracil + Riboflavin  (cytosol)
   Genes: WP_087034034.1 or WP_087034036.1 or (WP_087034034.1 and WP_087034036.1)

25. Riboflavin kinase, EC 2.7.1.26
   ATP + Riboflavin → ADP + FMN + H+  (cytosol)
   Genes: WP_087031098.1 or WP_087032785.1

26. FMN adenylyltransferase, EC 2.7.7.2
   ATP + FMN + H+ → FAD + Diphosphate  (cytosol)
   Genes: WP_087031098.1

27. FMN reductase, EC 1.5.1.42
   FMN + H+ + NADH → Reduced FMN + NAD+  (cytosol)
   Genes: WP_087033324.1 or WP_087033738.1

28. FMN reductase, EC 1.5.1.39
   FMN + H+ + NADPH → Reduced FMN + NADP+  (cytosol)
   Genes: WP_087033738.1

29. Dihydrofolate synthase, EC 6.3.2.17
   ATP + Dihydropteroate + L-Glutamate → ADP + 7,8-Dihydrofolate + H+ + Phosphate  (cytosol)
   Genes: WP_087033389.1

30. Dihydrofolate reductase, EC 1.5.1.3
   7,8-Dihydrofolate + H+ + NADPH ⇌ NADP+ + 5,6,7,8-Tetrahydrofolate  (cytosol)
   Genes: WP_087032085.1

31. Erythrose 4-phosphate dehydrogenase, EC 1.2.1.72
   D-Erythrose 4-phosphate + H2O + NAD+ ⇌ 4-Phospho-D-erythronate + 2 H+ + NADH  (cytosol)

32. Erythronate 4-phosphate (4per) dehydrogenase, EC 1.1.1.290
   4-Phospho-D-erythronate + NAD+ ⇌ H+ + NADH + 2-Oxo-3-hydroxy-4-phosphobutanoate  (cytosol)
   Genes: WP_087033714.1

33. O-Phospho-4-hydroxy-L-threonine:2-oxoglutarate aminotransferase, EC 2.6.1.52
   L-Glutamate + 2-Oxo-3-hydroxy-4-phosphobutanoate ⇌ 2-Oxoglutarate + O-Phospho-4-hydroxy-L-threonine  (cytosol)
   Genes: WP_087030155.1

34. 4-Hydroxy-L-threonine synthase, EC 4.2.3.1
   H2O + O-Phospho-4-hydroxy-L-threonine → 4-Hydroxy-L-threonine + Phosphate  (cytosol)
   Genes: WP_087033277.1

35. 4-Hydroxy-L-threonine kinase, EC 2.7.1
   4-Hydroxy-L-threonine + ATP → ADP + H+ + O-Phospho-4-hydroxy-L-threonine  (cytosol)

36. Glutathione oxidoreductase, EC 1.8.1.7
   Oxidized glutathione + H+ + NADPH ⇌ 2 Reduced glutathione + NADP+  (cytosol)
   Genes: WP_087029877.1

37. Formaldehyde glutathione ligase (spontaneous), EC 4.4.1.22
   Formaldehyde + Reduced glutathione ⇌ Hydroxymethylglutathione  (cytosol)
   Genes: none (spontaneous)

38. Formaldehyde dehydrogenase, EC 1.1.1, 1.1.1.284
   Hydroxymethylglutathione + NAD+ ⇌ S-Formylglutathione + H+ + NADH  (cytosol)
   Genes: WP_087032223.1

39. S-Formylglutathione hydralase, EC 3.1.2.12
   S-Formylglutathione + H2O → Formate + Reduced glutathione + H+  (cytosol)
   Genes: WP_087032221.1

40. GTP cyclohydrolase I, EC 3.5.4.16
   GTP + H2O → 2-Amino-4-hydroxy-6-(erythro-1,2,3-trihydroxypropyl)dihydropteridine triphosphate + Formate + H+  (cytosol)
   Genes: WP_087031599.1 or WP_087032923.1 or WP_087033119.1

41. Dihydroneopterin triphosphate pyrophosphatase, EC 3.6.1.67
   2-Amino-4-hydroxy-6-(erythro-1,2,3-trihydroxypropyl)dihydropteridine triphosphate + H2O → Dihydroneopterin monophosphate + H+ + Diphosphate  (cytosol)
   Genes: WP_087030040.1 or WP_087031013.1 or WP_087032753.1

42. Dihydroneopterin monophosphate dephosphorylase, EC 3.6.1.-
   Dihydroneopterin monophosphate + H2O → Dihydroneopterin + Phosphate  (cytosol)
   Genes: WP_087031013.1 or WP_087033744.1

43. GTP cyclohydrolase II (25drapp), EC 3.5.4.25
   GTP + 3 H2O → 2,5-Diamino-6-(ribosylamino)-4-(3H)-pyrimidinone 5'-phosphate + Formate + 2 H+ + Diphosphate  (cytosol)
   Genes: WP_087034035.1

44. Diaminohydroxyphosphoribosylaminopryrimidine deaminase (25drapp), EC 3.5.4.26
   2,5-Diamino-6-(ribosylamino)-4-(3H)-pyrimidinone 5'-phosphate + H+ + H2O → 5-Amino-6-(5'-phosphoribosylamino)uracil + Ammonium  (cytosol)
   Genes: WP_087034037.1

45. 5-amino-6-(5-phosphoribosylamino)uracil reductase, EC 1.1.1.193
   5-Amino-6-(5'-phosphoribosylamino)uracil + H+ + NADPH → 5-Amino-6-(5'-phosphoribitylamino)uracil + NADP+  (cytosol)
   Genes: WP_087034037.1

46. Pyrimidine phosphatase, EC 3.1.3.-
   5-Amino-6-(5'-phosphoribitylamino)uracil + H2O → 4-(1-D-Ribitylamino)-5-aminouracil + Phosphate  (cytosol)

47. GTP diphosphokinase, EC 2.7.6.5
   ATP + GTP → AMP + Guanosine 3'-diphosphate 5'-triphosphate + H+  (cytosol)
   Genes: WP_087031853.1 or WP_087033059.1

48. Guanosine-5'-triphosphate,3'-diphosphate diphosphatase, EC 3.6.1.40
   Guanosine 3'-diphosphate 5'-triphosphate + H2O → H+ + Phosphate + Guanosine 3',5'-bis(diphosphate)  (cytosol)

49. Guanosine-3',5'-bis(diphosphate) 3'-diphosphatase, EC 3.1.7.2
   H2O + Guanosine 3',5'-bis(diphosphate) → GDP + Diphosphate  (cytosol)
   Genes: WP_087031541.1

50. Hydroxyethylthiazole kinase, EC 2.7.1.50
   4-Methyl-5-(2-hydroxyethyl)-thiazole + ATP → 4-Methyl-5-(2-phosphoethyl)-thiazole + ADP + H+  (cytosol)
   Genes: WP_087034221.1

51. Thiamine-phosphate diphosphorylase, EC 2.5.1.3
   2-Methyl-4-amino-5-hydroxymethylpyrimidine diphosphate + 4-Methyl-5-(2-phosphoethyl)-thiazole + H+ → Diphosphate + Thiamin monophosphate  (cytosol)
   Genes: WP_087034222.1 or WP_087034224.1

52. Thiamine-phosphate kinase, EC 2.7.4.16
   ATP + Thiamin monophosphate → ADP + Thiamine diphosphate  (cytosol)

53. Acidphosphatase, EC 3.1.3.2
   2 H2O + Thiamine diphosphate → H+ + 2 Phosphate + Thiamin  (cytosol)

54. Hydroxymethylpyrimidine kinase (ATP), EC 2.7.1.49
   4-Amino-5-hydroxymethyl-2-methylpyrimidine + ATP → 4-Amino-2-methyl-5-phosphomethylpyrimidine + ADP + H+  (cytosol)
   Genes: WP_087034224.1

55. Phosphomethylpyrimidine kinase, EC 2.7.4.7
   4-Amino-2-methyl-5-phosphomethylpyrimidine + ATP → 2-Methyl-4-amino-5-hydroxymethylpyrimidine diphosphate + ADP  (cytosol)
   Genes: WP_087034224.1

56. 2-Methyl-4-amino-5-hydroxymethylpyrimidine diphosphatase
   2-Methyl-4-amino-5-hydroxymethylpyrimidine diphosphate + H2O → 4-Amino-2-methyl-5-phosphomethylpyrimidine + H+ + Phosphate  (cytosol)
   Genes: WP_087033674.1

57. Isopentenyl-diphosphate D-isomerase, EC 5.3.3.2
   Isopentenyl diphosphate ⇌ Dimethylallyl diphosphate  (cytosol)
   Genes: WP_087029799.1

58. Dimethylallyltranstransferase, EC 2.5.1.1
   Dimethylallyl diphosphate + Isopentenyl diphosphate → Geranyl diphosphate + Diphosphate  (cytosol)
   Genes: WP_087031951.1

59. Geranyltranstransferase, EC 2.5.1.10
   Geranyl diphosphate + Isopentenyl diphosphate → Farnesyl diphosphate + Diphosphate  (cytosol)
   Genes: WP_087031951.1

60. Octaprenyl pyrophosphate synthase, EC 2.5.1.90
   Farnesyl diphosphate + 5 Isopentenyl diphosphate → All-trans-Octaprenyl diphosphate + 5 Diphosphate  (cytosol)

61. 1,4-dihydroxy-2-naphthoate octaprenyltransferase
   1,4-Dihydroxy-2-naphthoate + All-trans-Octaprenyl diphosphate → 2-Demethylmenaquinone 8 + CO2 + H+ + Diphosphate  (cytosol)
   Genes: WP_087034084.1

62. S-adenosylmethione:2-demethylmenaquinone methyltransferase
   2-Demethylmenaquinone 8 + S-Adenosyl-L-methionine → S-Adenosyl-L-homocysteine + H+ + Menaquinone 8  (cytosol)
   Genes: WP_087033857.1

63. 3-methyl-2-oxobutanoate hydroxymethyltransferase, EC 2.1.2.11
   3-Methyl-2-oxobutanoate + H2O + 5,10-Methylenetetrahydrofolate → 2-Dehydropantoate + 5,6,7,8-Tetrahydrofolate  (cytosol)
   Genes: WP_087032996.1

64. 2-dehydropantoate 2-reductase, EC 1.1.1.169
   2-Dehydropantoate + H+ + NADPH → NADP+ + (R)-Pantoate  (cytosol)
   Genes: WP_087033251.1

65. NAD diphosphatase, EC 3.6.1.9
   H2O + NAD+ → AMP + 2 H+ + NMN  (cytosol)
   Genes: WP_087032635.1 or WP_087033899.1

66. Nicotinamide-nucleotide adenylyltransferase, EC 2.7.7.18
   ATP + H+ + NMN → NAD+ + Diphosphate  (cytosol)
   Genes: WP_087031650.1 or WP_087033347.1

67. NAD kinase, EC 2.7.1.23
   ATP + NAD+ → ADP + H+ + NADP+  (cytosol)
   Genes: WP_087032897.1

68. NADP phosphatase, EC 3.1.3.-
   H2O + NADP+ → NAD+ + Phosphate  (cytosol)

69. NAD synthase (nh3), EC 6.3.1.5
   ATP + Deamino-NAD+ + Ammonium → AMP + H+ + NAD+ + Diphosphate  (cytosol)
   Genes: WP_087032090.1 or WP_087032805.1

70. Nicotinamidase, EC 3.5.1.19
   H2O + Nicotinamide → Nicotinate + Ammonium  (cytosol)
   Genes: WP_087033380.1

71. Naphthoate synthase, EC 4.1.3.36
   O-Succinylbenzoyl-CoA → CoA + 1,4-Dihydroxy-2-naphthoate  (cytosol)

72. Phosphopantothenoylcysteine decarboxylase, EC 4.1.1.36
   N-((R)-4-Phosphopantothenoyl)-L-cysteine + H+ → CO2 + Pantetheine 4'-phosphate  (cytosol)
   Genes: WP_087032100.1

73. Pantetheine-phosphate adenylyltransferase, EC 2.7.7.3
   ATP + H+ + Pantetheine 4'-phosphate → Dephospho-CoA + Diphosphate  (cytosol)
   Genes: WP_087030394.1

74. Dephospho-CoA kinase, EC 2.7.1.24
   ATP + Dephospho-CoA → ADP + CoA + H+  (cytosol)
   Genes: WP_087032934.1

75. Pyridoxal kinase, EC 2.7.1.35
   ATP + Pyridoxal → ADP + H+ + Pyridoxal 5'-phosphate  (cytosol)

76. Ribosylnicotinamide kinase, EC 2.7.1.22
   ATP + N Ribosylnicotinamide C11H15N2O5 → ADP + H+ + NMN  (cytosol)
   Genes: WP_087031650.1 or WP_087034187.1

77. Biotin synthase
   [2Fe-2S] iron-sulfur cluster + S-Adenosyl-L-methionine + Dethiobiotin → [2Fe-1S] desulfurated iron-sulfur cluster + Biotin + 5'-Deoxyadenosine + H+ + L-Methionine  (cytosol)
   Genes: WP_087033541.1

78. ISC [2Fe-2S] regeneration
   [2Fe-1S] desulfurated iron-sulfur cluster + IscS with bound sulfur + IscU scaffold protein → 4 H+ + IscS sulfur acceptor protein + IscU with bound [2Fe-2S] cluster  (cytosol)
   Genes: WP_087033385.1 and WP_087033459.1

79. ISC Cysteine desulfuration
   L-Cysteine + IscS sulfur acceptor protein → L-Alanine + IscS with bound sulfur  (cytosol)
   Genes: WP_087033385.1 or WP_087033522.1

80. ISC [2Fe-2S] Transfer
   4 H+ + IscU with bound [2Fe-2S] cluster → [2Fe-2S] iron-sulfur cluster + IscU scaffold protein  (cytosol)

Genes: WP_087033674.1, WP_087033277.1, WP_087033379.1, WP_087032263.1, WP_087031608.1, WP_087033419.1, WP_087030098.1, WP_087033857.1, WP_087034037.1, WP_087032992.1, WP_087033541.1, WP_087034035.1, WP_087032085.1, WP_087033389.1, WP_087034084.1, WP_087031951.1, WP_087031013.1, WP_087033744.1, WP_087030040.1, WP_087032753.1, WP_087032934.1, WP_087033251.1, WP_087032615.1, WP_087032223.1, WP_087031098.1, WP_087033324.1, WP_087033738.1, WP_087029877.1, WP_087031599.1, WP_087032923.1, WP_087033119.1, WP_087031853.1, WP_087033059.1, WP_087034221.1, WP_087034224.1, WP_087033530.1, WP_087033385.1, WP_087033459.1, WP_087033522.1, WP_087029799.1, WP_087032996.1, WP_087032635.1, WP_087033899.1, WP_087032897.1, WP_087032090.1, WP_087032805.1, WP_087031650.1, WP_087033347.1, WP_087033380.1, WP_087032540.1, WP_087030155.1, WP_087032994.1, WP_087032600.1, WP_087030533.1, WP_087033714.1, WP_087029811.1, WP_087031657.1, WP_087032100.1, WP_087031541.1, WP_087030394.1, WP_087032536.1, WP_087033020.1, WP_087032785.1, WP_087034034.1, WP_087034036.1, WP_087034187.1, WP_087032221.1, WP_087034222.1

Subsystem: Cofactor and Prosthetic Group Biosynthesis